A6K252
Organism: Rattus norvegicus (translated from human by orthology)
Evidence: text mining, prediction, high-throughput screens or automatic expansion of pathway diagrams; not curated as such by hand
Identifier: A6K252

Text-mined or predicted regulation:
1. E2f6 represses transcription of A6K252 [ORegAnno, DoRothEA confidence D; PMID 22951020]
2. Transcription factors without a cited paper, each regulates transcription of A6K252: A0A8I5ZMQ8 [ENCODE-proximal, HOCOMOCO, JASPAR, PAZAR, DoRothEA confidence C]; Foxa1, Foxp1, Gata2 [PAZAR, DoRothEA confidence D]; Rad21 [ENCODE-proximal]